Aromatic Acid Breakdown in Streptomyces hokutonensis R1 NS 10
Subsystem of EMBL GEMs Streptomyces hokutonensis R1 NS 10, a genome-scale metabolic model of Streptomyces hokutonensis R1 NS 10. It holds 3 reactions and 2 genes.
The model file names no subsystems; reactions are grouped by the subsystem or pathway that their identifiers have in BiGG, VMH, KEGG or MetaCyc, so a group may be only a fragment of its pathway.

1. HPA permease
   H+ [periplasm] + 3 Hydroxyphenylacetic acid [periplasm] -> H+ [cytosol] + 3 Hydroxyphenylacetic acid [cytosol]
   Genes: WP_019070837.1

2. HPA monooxygenase, EC 1.14.14.9
   H+ + NADH + O2 + 3 Hydroxyphenylacetic acid -> H2O + NAD+ + 3-4-Dihydroxyphenylacetate  (cytosol)

3. Phenylacetic acid transport via outer membrane porin
   Phenylacetic acid [extracellular space] <-> Phenylacetic acid [periplasm]
   Genes: WP_019065861.1

Genes: WP_019070837.1, WP_019065861.1